Organism: Schaalia odontolytica. Proteins placed by automatic annotation (unreviewed entries).

Sub-pathway: chorismate from D-erythrose 4-phosphate and phosphoenolpyruvate
Step 1 of 7: 3-deoxy-7-phosphoheptulonate synthase (EC 2.5.1.54). Genes: APY09_07050 (A0A0V8RT09), aroH (NCTC9935_00501, A0A2X0UCU4)
  D-erythrose 4-phosphate + phosphoenolpyruvate + H2O = 7-phospho-2-dehydro-3-deoxy-D-arabino-heptonate + phosphate [RHEA:14717]
Step 2 of 7: 3-dehydroquinate synthase (EC 4.2.3.4). Genes: aroB (APY09_07640, A0A0V8RQF2), aroB (NCTC9935_01750, A0A2X0U264)
  7-phospho-2-dehydro-3-deoxy-D-arabino-heptonate = 3-dehydroquinate + phosphate [RHEA:21968]
Step 3 of 7: 3-dehydroquinate dehydratase (EC 4.2.1.10). Genes: aroD (APY09_06085, A0A0V8RSV3), aroD (NCTC9935_00267, A0A2X0U381)
  3-dehydroquinate = 3-dehydroshikimate + H2O [RHEA:21096]
Step 5 of 7: shikimate kinase (EC 2.7.1.71). Genes: aroK (APY09_07635, A0A0V8RQJ2), aroK_1 (NCTC9935_01749, A0A2X0U263)
  shikimate + ATP = 3-phosphoshikimate + ADP + H(+) [RHEA:13121]
Step 6 of 7: 3-phosphoshikimate 1-carboxyvinyltransferase (EC 2.5.1.19). Genes: aroA (APY09_05735, A0A0V8RS82), aroA (NCTC9935_00195, A0A2X0TXJ2)
  3-phosphoshikimate + phosphoenolpyruvate = 5-O-(1-carboxyvinyl)-3-phosphoshikimate + phosphate [RHEA:21256]
Step 7 of 7: chorismate synthase (EC 4.2.3.5). Genes: aroC (APY09_07630, A0A0V8RQV5), aroC (NCTC9935_01748, A0A2X0VQN3)
  5-O-(1-carboxyvinyl)-3-phosphoshikimate = chorismate + phosphate [RHEA:21020]

Pathway: chorismate biosynthesis (metabolic intermediate biosynthesis) in Schaalia odontolytica.
